# Cagra.0946s0025 targets

Organism: Capsella grandiflora
Source: PlantRegMap
Method: promoter motif matches that lie in conserved elements or pass the FunTFBS conservation filter

Targets with a functional binding site (FunTFBS) (4):
Cagra.1022s0003, Cagra.1632s0036, Cagra.4137s0005, Cagra.5341s0001

Targets with a motif in a conserved element (76):
Cagra.2420s0005 Cagra.3807s0028 Cagra.0027s0015 Cagra.2238s0090 Cagra.1968s0032 Cagra.2374s0053 Cagra.1642s0036 Cagra.6160s0014 Cagra.0493s0010 Cagra.0824s0038 Cagra.9568s0001 Cagra.0007s0046 Cagra.9801s0021 Cagra.0026s0071 Cagra.0076s0003 Cagra.3166s0008 Cagra.12117s0009 Cagra.0160s0008 Cagra.0404s0004 Cagra.1508s0045 Cagra.25489s0003 Cagra.0301s0069 Cagra.0026s0001 Cagra.1508s0172 Cagra.1317s0031
Cagra.1671s0380 Cagra.0263s0014 Cagra.0605s0088 Cagra.1043s0021 Cagra.0812s0004 Cagra.13768s0007 Cagra.1695s0019 Cagra.2625s0026 Cagra.1655s0062 Cagra.1225s0025 Cagra.5224s0005 Cagra.1361s0059 Cagra.4553s0008 Cagra.7526s0002 Cagra.1671s0269 Cagra.1508s0046 Cagra.7094s0024 Cagra.0096s0045 Cagra.2374s0052 Cagra.2238s0089 Cagra.1822s0012 Cagra.0860s0002 Cagra.3364s0006 Cagra.0007s0077 Cagra.7055s0003
Cagra.6777s0012 Cagra.0248s0071 Cagra.2519s0049 Cagra.3706s0032 Cagra.0096s0061 Cagra.1305s0025 Cagra.1535s0021 Cagra.0888s0012 Cagra.1961s0017 Cagra.15036s0022 Cagra.0635s0038 Cagra.0568s0069 Cagra.1443s0001 Cagra.1968s0059 Cagra.0568s0171 Cagra.1131s0012 Cagra.1917s0015 Cagra.2231s0002 Cagra.2515s0030 Cagra.11302s0003 Cagra.10198s0002 Cagra.0645s0034 Cagra.0114s0003 Cagra.0887s0004 Cagra.0701s0002
Cagra.0568s0070
